Lysine biosynthesis in Ferrovum myxofaciens

Genome GCF_013181415.1 (Betaproteobacteria); 8 of 12 orthologous groups present.

- MetL1, Aspartate kinase (COG0527; EC 2.7.2.4): HO274_RS04190 (WP_031599179.1, 415 aa)
- Asd, Aspartate-semialdehyde dehydrogenase (COG0136; EC 1.2.1.11): HO274_RS12595 (WP_273120175.1, 375 aa)
- DapA, 4-hydroxy-tetrahydrodipicolinate synthase (COG0329; EC 4.3.3.7): HO274_RS10210 (WP_273119304.1, 297 aa)
- DapB, 4-hydroxy-tetrahydrodipicolinate reductase (COG0289; EC 1.17.1.8): HO274_RS09450 (WP_062187228.1, 267 aa)
- DapD, Tetrahydrodipicolinate N-succinyltransferase (COG2171; EC 2.3.1.117): HO274_RS06740 (WP_273117933.1, 274 aa)
- DapF, Diaminopimelate epimerase (COG0253; EC 5.1.1.7): HO274_RS09360 (WP_197456476.1, 285 aa)
- LysA, Diaminopimelate decarboxylase (COG0019; EC 4.1.1.20): HO274_RS04295 (WP_273121706.1, 412 aa), HO274_RS07930 (WP_273118508.1, 420 aa)
- LysX, LysW-2-aminoadipate ligase (COG0189; EC 6.3.2.43): HO274_RS06985 (WP_273118022.1, 408 aa), HO274_RS08100 (WP_273118581.1, 316 aa)
Not found in this genome: AbgB (COG1473), ARO8 (COG1167), Lys2b (COG3320), Saccharopine reductase (COG1748)
